EMBL GEMs Brevibacterium linens BS258: Glycerolipid metabolism
Organism: Brevibacterium linens BS258
3 reactions and 5 genes.
The model file names no subsystems; reactions are grouped by the subsystem or pathway that their identifiers have in BiGG, VMH, KEGG or MetaCyc, so a group may be only a fragment of its pathway.

1. Alcohol dehydrogenase  glycerol  NADP, EC 1.1.1.72
   D-Glyceraldehyde + H+ + NADPH => Glycerol + NADP+  (cytosol)
   Genes: WP_062860977.1 or WP_082018968.1

2. Dihydroxyacetone kinase, EC 2.7.1.29
   ATP + Dihydroxyacetone => ADP + Dihydroxyacetone phosphate + H+  (cytosol)
   Genes: WP_082819572.1

3. D-Glyceraldehyde dehydrogenase, EC 1.2.1.3
   D-Glyceraldehyde + H2O + NAD+ => (R)-Glycerate + 2 H+ + NADH  (cytosol)
   Genes: WP_062861153.1 or WP_062861864.1